Protein export - Hydrogenobacter thermophilus
KEGG pathway hth03060
Organism: Hydrogenobacter thermophilus (Prokaryotes > Bacteria > Aquificota > Hydrogenobacter)
The steps and any description are KEGG's general ones. This genome's genes are matched to them by orthology.
Class: Genetic Information Processing > Folding, sorting and degradation

Genes
  secY (HTH_0722): preprotein translocase SecY subunit [K03076]
  secE (HTH_0864): preprotein translocase SecE subunit [K03073]
  secG (HTH_0623): protein export membrane protein [K03075]
  secD (HTH_0675): protein-export membrane protein [K03072]
  secF (HTH_1641): protein-export membrane protein [K03074]
  yajC (HTH_1622): preprotein translocase YajC subunit [K03210]
  oxaA (HTH_1377): inner membrane protein [K03217]
  secA (HTH_0264): preprotein translocase subunit SecA [K03070; EC 7.4.2.8]
  ffh (HTH_0221): signal recognition particle GTPase [K03106; EC 3.6.5.4]
  ftsY (HTH_1410): signal recognition particle [K03110]
  arsA (HTH_0091): anion-transporting ATPase [K01551; EC 7.3.2.7, 7.3.-.-]
  HTH_0502: twin-arginine translocation protein TatA/E family subunit [K03116]
  HTH_0503: twin-arginine translocation protein TatA/E family subunit [K03116]
  tatB (HTH_0504): hypothetical protein [K03117]
  tatC (HTH_0505): Sec-independent protein translocase TatC subunit [K03118]
  lepB (HTH_0737): signal peptidase I [K03100; EC 3.4.21.89]
  lspA (HTH_0787): lipoprotein signal peptidase [K03101; EC 3.4.23.36]
